Pyridoxine 5'-phosphate biosynthesis in Octadecabacter temperatus

Class: Cofactor biosynthesis. Proteins placed by automatic annotation (unreviewed entries).

Sub-pathway: pyridoxine 5'-phosphate from D-erythrose 4-phosphate
Step 4 of 5: 4-hydroxythreonine-4-phosphate dehydrogenase (EC 1.1.1.262). Genes: pdxA (OSB_18460, A0A0K0Y6B7)
  4-(phosphooxy)-L-threonine + NAD(+) = 3-amino-2-oxopropyl phosphate + CO2 + NADH [RHEA:32275]
Step 5 of 5: pyridoxine 5'-phosphate synthase (EC 2.6.99.2). Genes: pdxJ (OSB_02090, A0A0K0Y1F8)
  3-amino-2-oxopropyl phosphate + 1-deoxy-D-xylulose 5-phosphate = pyridoxine 5'-phosphate + phosphate + 2 H2O + H(+) [RHEA:15265]
